Organism: Leucobacter massiliensis. Proteins placed by automatic annotation (unreviewed entries).

Member: apolipoprotein N-acyltransferase (EC 2.3.1.269). Genes: lnt (B4915_02595, A0A2S9QQW3)
  N-terminal S-1,2-diacyl-sn-glyceryl-L-cysteinyl-[lipoprotein] + a glycerophospholipid = N-acyl-S-1,2-diacyl-sn-glyceryl-L-cysteinyl-[lipoprotein] + a 2-acyl-sn-glycero-3-phospholipid + H(+) [RHEA:48228]

Pathway: lipoprotein biosynthesis (N-acyl transfer) (protein modification) in Leucobacter massiliensis.
